Organism: Lentilactobacillus curieae. Proteins placed by automatic annotation (unreviewed entries).

Sub-pathway: N(2)-acetyl-L-ornithine from L-glutamate
Step 1 of 4: amino-acid N-acetyltransferase (EC 2.3.1.1); glutamate N-acetyltransferase (EC 2.3.1.35). Genes: argJ (PL11_002620, A0A1S6QGZ9)
  L-glutamate + acetyl-CoA = N-acetyl-L-glutamate + CoA + H(+) [RHEA:24292]
  N(2)-acetyl-L-ornithine + L-glutamate = N-acetyl-L-glutamate + L-ornithine [RHEA:15349]
Step 3 of 4: N-acetyl-gamma-glutamyl-phosphate reductase (EC 1.2.1.38). Genes: argC (PL11_002625, A0A1S6QH01)
  N-acetyl-L-glutamate 5-semialdehyde + phosphate + NADP(+) = N-acetyl-L-glutamyl 5-phosphate + NADPH + H(+) [RHEA:21588]

Sub-pathway: carbamoyl phosphate from bicarbonate
Step 1 of 1: carbamoyl-phosphate synthase (glutamine-hydrolyzing) (EC 6.3.5.5). Genes: carA (PL11_003680, A0A1S6QHJ4), carA (PL11_009045, A0A1S6QKC0)
  hydrogencarbonate + L-glutamine + 2 ATP + H2O = carbamoyl phosphate + L-glutamate + 2 ADP + phosphate + 2 H(+) [RHEA:18633]
  L-glutamine + H2O = L-glutamate + NH4(+) [RHEA:15889]

Sub-pathway: L-arginine from L-ornithine and carbamoyl phosphate
Step 2 of 3: argininosuccinate synthase (EC 6.3.4.5). Genes: argG (PL11_000485, A0A1S6QFX7)
  L-citrulline + L-aspartate + ATP = 2-(N(omega)-L-arginino)succinate + AMP + diphosphate + H(+) [RHEA:10932]
Step 3 of 3: argininosuccinate lyase (EC 4.3.2.1). Genes: argH (PL11_000480, A0A1S6QFY1)
  2-(N(omega)-L-arginino)succinate = fumarate + L-arginine [RHEA:24020]

Not placed at a step:
Other members. Genes: argR (PL11_002505, A0A1S6QGY5), argR (PL11_008780, A0A1S6QK67)

Pathway: L-arginine biosynthesis (amino-acid biosynthesis) in Lentilactobacillus curieae.
